A KEGG organism pathway
Organism: Desulfobacter hydrogenophilus (Prokaryotes > Bacteria > Thermodesulfobacteriota > Desulfobacter)
The steps and any description are KEGG's general ones. This genome's genes are matched to them by orthology.
Only part of this genome's gene assignments is listed here.

Reaction sequence 1 (genes listed for only part of it):
1. Phosphatidate => CDP-diacylglycerol. CTP + Phosphatidate <=> Diphosphate + CDP-diacylglycerol (R01799, EC 2.7.7.41). Catalysed by phosphatidate cytidylyltransferase: EYB58_13350.
2. CDP-diacylglycerol => Phosphatidylserine. Reaction R01800.
3. Phosphatidylserine => Phosphatidylethanolamine. Phosphatidylserine <=> Phosphatidylethanolamine + CO2 (R02055, EC 4.1.1.65). Catalysed by phosphatidylserine decarboxylase: EYB58_01830, EYB58_22720.

Further reactions:
1,2-Diacyl-sn-glycerol => Phosphatidate. ATP + 1,2-Diacyl-sn-glycerol <=> ADP + Phosphatidate (R02240, EC 2.7.1.107). Catalysed by diacylglycerol kinase (ATP): EYB58_12200.
sn-Glycero-3-phosphocholine => sn-Glycerol 3-phosphate + Choline. sn-Glycero-3-phosphocholine + H2O <=> Choline + sn-Glycerol 3-phosphate (R01030, EC 3.1.4.46). Catalysed by glycerophosphoryl diester phosphodiesterase: EYB58_02215.
sn-Glycerol 3-phosphate <=> Glycerone phosphate. sn-Glycerol 3-phosphate + NAD+ <=> Glycerone phosphate + NADH + H+ (R00842, EC 1.1.1.94). Catalysed by glycerol-3-phosphate dehydrogenase (NAD(P)+): EYB58_19830.
1-Acyl-sn-glycerol 3-phosphate => Phosphatidate. Phosphatidate + CoA <=> 1-Acyl-sn-glycerol 3-phosphate + Acyl-CoA (R02241, EC 2.3.1.51). Catalysed by 1-acyl-sn-glycerol-3-phosphate acyltransferase: EYB58_10655, EYB58_12585, EYB58_15460.
sn-Glycerol 3-phosphate <=> Glycerone phosphate. sn-Glycerol 3-phosphate + NADP+ <=> Glycerone phosphate + NADPH + H+ (R00844, EC 1.1.1.94). Catalysed by glycerol-3-phosphate dehydrogenase (NAD(P)+): EYB58_19830.
sn-Glycerol 3-phosphate <=> Glycerone phosphate. sn-Glycerol 3-phosphate + FAD <=> Glycerone phosphate + FADH2 (R00848, EC 1.1.5.3). Catalysed by glycerol-3-phosphate dehydrogenase: EYB58_08105.
sn-Glycerol 3-phosphate => 1-Acyl-sn-glycerol 3-phosphate. sn-Glycerol 3-phosphate + Acyl-CoA <=> 1-Acyl-sn-glycerol 3-phosphate + CoA (R00851, EC 2.3.1.15). Catalysed by glycerol-3-phosphate O-acyltransferase: EYB58_16610.
sn-Glycerol 3-phosphate => 1-Acyl-sn-glycerol 3-phosphate. Acyl phosphate + sn-Glycerol 3-phosphate <=> 1-Acyl-sn-glycerol 3-phosphate + Orthophosphate (R12241, EC 2.3.1.275). Catalysed by acyl phosphate:glycerol-3-phosphate acyltransferase: EYB58_10455.
sn-Glycero-3-phosphoethanolamine => Ethanolamine + sn-Glycerol 3-phosphate. sn-Glycero-3-phosphoethanolamine + H2O <=> Ethanolamine + sn-Glycerol 3-phosphate (R01470, EC 3.1.4.46). Catalysed by glycerophosphoryl diester phosphodiesterase: EYB58_02215.
Phosphatidylglycerophosphate => Phosphatidylglycerol. Phosphatidylglycerophosphate + H2O <=> Phosphatidylglycerol + Orthophosphate (R02029, EC 3.1.3.27). Catalysed by phosphatidylglycerophosphatase A: EYB58_20270.

The pathway described above: Glycerophospholipid metabolism - Desulfobacter hydrogenophilus
KEGG pathway dhg00564
Class: Metabolism > Lipid metabolism
